Organism: Bos taurus

Ligands in cell-cell communication lists:
- BMP8A: listed by ConnectomeDB2025; inferred from the human pair; PMID 28465413
- CCN2 (CCN family member 2): listed by ConnectomeDB2025; inferred from the human pair; PMID 39095854
- CRIPTO: listed by ConnectomeDB2025; inferred from the human pair; PMID 28126904
- GDF10 (Growth/differentiation factor 10): listed by ConnectomeDB2025; inferred from the human pair; PMID 21518866
- GDF11: listed by ConnectomeDB2025; inferred from the human pair; PMID 16845371
- GDF9 (Growth/differentiation factor 9): listed by ConnectomeDB2025; inferred from the human pair; PMID 14684852
- MSTN (Growth/differentiation factor 8): listed by ConnectomeDB2025; inferred from the human pair; PMID 25641196
- TGFB1 (Transforming growth factor beta-1 proprotein): listed by ConnectomeDB2025; inferred from the human pair; PMID 39095854, 40011426
- TGFB3: listed by ConnectomeDB2025; inferred from the human pair; PMID 11850637
- THBS1 (Thrombospondin-1): listed by ConnectomeDB2025; inferred from the human pair; PMID 39304722

Receptor: TGFBR1
Protein name: TGF-beta receptor type-1